Pathway: Basal transcription factors - Ferroplasma acidiphilum
KEGG pathway fai03022
Organism: Ferroplasma acidiphilum (Prokaryotes > Archaea > Thermoplasmatota > Ferroplasma)
Genes are placed on KEGG's reference pathway by orthology. The organism may not use every step.
Class: Genetic Information Processing > Transcription

Genes:
FAD_1781: transcription initiation factor TFIID TATA-box-binding protein [K03120]
FAD_0420: transcription initiation factor IIB [K03124]
FAD_1503: DNA repair helicase [K10844; EC 5.6.2.3]
